Fatty acid biosynthesis in Desulfuromusa kysingii

Class: Lipid metabolism. Proteins placed by automatic annotation (unreviewed entries).

Member: enoyl-[acyl-carrier-protein] reductase (NADH) (EC 1.3.1.9). Genes: SAMN05660420_02383 (A0A1H4C1K4)
  a 2,3-saturated acyl-[ACP] + NAD(+) = a (2E)-enoyl-[ACP] + NADH + H(+) [RHEA:10240]
Member: beta-ketoacyl-[acyl-carrier-protein] synthase III (EC 2.3.1.180). Genes: fabH (SAMN05660420_02802, A0A1H4D2J3)
  malonyl-[ACP] + acetyl-CoA + H(+) = 3-oxobutanoyl-[ACP] + CO2 + CoA [RHEA:12080]
Member: 3-oxoacyl-[acyl-carrier-protein] reductase (EC 1.1.1.100). Genes: SAMN05660420_02804 (A0A1H4D302)
  a (3R)-hydroxyacyl-[ACP] + NADP(+) = a 3-oxoacyl-[ACP] + NADPH + H(+) [RHEA:17397]
Member: beta-ketoacyl-[acyl-carrier-protein] synthase I (EC 2.3.1.41); beta-ketoacyl-[acyl-carrier-protein] synthase II (EC 2.3.1.179). Genes: SAMN05660420_02806 (A0A1H4D3Y3)
  a fatty acyl-[ACP] + malonyl-[ACP] + H(+) = a 3-oxoacyl-[ACP] + holo-[ACP] + CO2 [RHEA:22836]
  (9Z)-hexadecenoyl-[ACP] + malonyl-[ACP] + H(+) = 3-oxo-(11Z)-octadecenoyl-[ACP] + holo-[ACP] + CO2 [RHEA:55040]
Other members. Genes: acpP (SAMN05660420_00188, A0A1H3VQD5), SAMN05660420_02733 (A0A1H4CYB1), acpP (SAMN05660420_02805, A0A1H4D3A6), SAMN05660420_03038 (A0A1H4DQA7)
